Organism: Petunia axillaris
Source: MapMan bin assignment (PLAZA 5.0)

Genes assigned to this bin (9):
Peaxi162Scf00088g00138, Peaxi162Scf00091g01816, Peaxi162Scf00158g00319, Peaxi162Scf00384g00018, Peaxi162Scf00384g00019, Peaxi162Scf00401g00037, Peaxi162Scf00544g01010, Peaxi162Scf00757g00221, Peaxi162Scf01192g00314

MapMan bin: Protein biosynthesis > ribosome biogenesis > large ribosomal subunit (LSU) > LSU proteome > component RPP2
Identifier: 17.1.2.1.47
Parent bin: Protein biosynthesis > ribosome biogenesis > large ribosomal subunit (LSU) > LSU proteome
